Photosynthesis > photophosphorylation > chlororespiration > NADH dehydrogenase-like (NDH) complex > assembly and maintenance > assembly factor (CRR1)
Ceratophyllum demersum, MapMan bin assignment (PLAZA 5.0)

Identifier: 1.1.8.1.6.3
Parent bin: Photosynthesis > photophosphorylation > chlororespiration > NADH dehydrogenase-like (NDH) complex > assembly and maintenance

Genes assigned to this bin (1):
- CDE09G1316
